Siroheme biosynthesis in Rhizobium oryziradicis

Class: Porphyrin-containing compound metabolism. Proteins placed by automatic annotation (unreviewed entries).

Sub-pathway: sirohydrochlorin from precorrin-2
Step 1 of 1: precorrin-2 dehydrogenase (EC 1.3.1.76). Genes: BJF95_22260 (A0A1Q8ZPB1)
  precorrin-2 + NAD(+) = sirohydrochlorin + NADH + 2 H(+) [RHEA:15613]

Not placed at a step:
Other members. Genes: BJF95_21845 (A0A1Q8ZNP6)
